Biotin biosynthesis in Neisseria chenwenguii

Class: Cofactor biosynthesis. Proteins placed by automatic annotation (unreviewed entries).

Sub-pathway: biotin from 7,8-diaminononanoate
Step 2 of 2: biotin synthase (EC 2.8.1.6). Genes: bioB (BG910_10205, A0A220S4W6)
  (4R,5S)-dethiobiotin + (sulfur carrier)-SH + 2 reduced [2Fe-2S]-[ferredoxin] + 2 S-adenosyl-L-methionine = (sulfur carrier)-H + biotin + 2 5'-deoxyadenosine + 2 L-methionine + 2 oxidized [2Fe-2S]-[ferredoxin] [RHEA:22060]
